One subsystem of EMBL GEMs Spongiibacterium flavum DSM 22638, a genome-scale metabolic model of Spongiibacterium flavum DSM 22638: 55 reactions and 3 genes.
The model file names no subsystems; reactions are grouped by the subsystem or pathway that their identifiers have in BiGG, VMH, KEGG or MetaCyc, so a group may be only a fragment of its pathway.

1. 5-Dehydro-D-gluconate transport via diffusion (extracellular to periplasm)
   5-Dehydro-D-gluconate [extracellular space] <-> 5-Dehydro-D-gluconate [periplasm]

2. Acetoacetate transport via diffusion (extracellular to periplasm)
   Acetoacetate [extracellular space] <-> Acetoacetate [periplasm]

3. Acetate transport via diffusion (extracellular to periplasm)
   Acetate [extracellular space] <-> Acetate [periplasm]
   Genes: WP_073177157.1 or WP_073178418.1

4. L-asparagine transport via diffusion (extracellular to periplasm)
   L-Asparagine [extracellular space] <-> L-Asparagine [periplasm]

5. Butyrate transport via diffusion (extracellular to periplasm)
   Butyrate (n-C4:0) [extracellular space] <-> Butyrate (n-C4:0) [periplasm]
   Genes: WP_073177157.1 or WP_073178418.1

6. Calcium (Ca+2) transport via diffusion (extracellular to periplasm), EC 3.6.3.8
   Calcium [extracellular space] <-> Calcium [periplasm]
   Genes: WP_073177157.1 or WP_073178418.1

7. Cadmium (Cd+2) transport via diffusion (extracellular to periplasm)
   Cadmium [extracellular space] <-> Cadmium [periplasm]
   Genes: WP_073177157.1 or WP_073178418.1

8. Chloride (Cl-1) transport via diffusion (extracellular to periplasm)
   Chloride [extracellular space] <-> Chloride [periplasm]
   Genes: WP_073177157.1 or WP_073178418.1

9. CO2 transport via diffusion (extracellular to periplasm)
   CO2 [extracellular space] <-> CO2 [periplasm]
   Genes: WP_073177157.1 or WP_073178418.1

10. Cobalt (Co+2) transport via diffusion (extracellular to periplasm)
   Co2+ [extracellular space] <-> Co2+ [periplasm]
   Genes: WP_073177157.1 or WP_073178418.1

11. Copper (Cu+2) transport via diffusion (extracellular to periplasm)
   Cu2+ [extracellular space] <-> Cu2+ [periplasm]
   Genes: WP_073177157.1 or WP_073178418.1

12. D-Alanine transport via diffusion (extracellular to periplasm)
   D-Alanine [extracellular space] <-> D-Alanine [periplasm]

13. Ethanol transport via diffusion (extracellular to periplasm)
   Ethanol [extracellular space] <-> Ethanol [periplasm]
   Genes: WP_073177157.1 or WP_073178418.1

14. Iron (II) transport via diffusion (extracellular to periplasm)
   Fe2+ [extracellular space] <-> Fe2+ [periplasm]
   Genes: WP_073177157.1 or WP_073178418.1

15. Iron (III) transport via diffusion (extracellular to periplasm)
   Fe3+ [extracellular space] <-> Fe3+ [periplasm]
   Genes: WP_073177157.1 or WP_073178418.1

16. Formate transport via diffusion (extracellular to periplasm)
   Formate [extracellular space] <-> Formate [periplasm]
   Genes: WP_073177157.1 or WP_073178418.1

17. L-fucose transport via diffusion (extracellular to periplasm)
   L-Fucose [extracellular space] <-> L-Fucose [periplasm]

18. Glycero-3-phosphoethanolamine transport via diffusion (extracellular to periplasm)
   Sn-Glycero-3-phosphoethanolamine [extracellular space] <-> Sn-Glycero-3-phosphoethanolamine [periplasm]

19. D-galacturonate transport via diffusion (extracellular to periplasm)
   D-Galacturonate [extracellular space] <-> D-Galacturonate [periplasm]
   Genes: WP_073177157.1 or WP_073178418.1

20. D-glucuronat transport via diffusion (extracellular to periplasm)
   D-Glucuronate [extracellular space] <-> D-Glucuronate [periplasm]
   Genes: WP_073177157.1 or WP_073178418.1

21. L-glutamine transport via diffusion (extracellular to periplasm)
   L-Glutamine [extracellular space] <-> L-Glutamine [periplasm]

22. Glycerol-3-phosphate transport via diffusion (extracellular to periplasm)
   Glycerol 3-phosphate [extracellular space] <-> Glycerol 3-phosphate [periplasm]

23. Glycerol transport via diffusion (extracellular to periplasm)
   Glycerol [extracellular space] <-> Glycerol [periplasm]
   Genes: WP_073177157.1 or WP_073178418.1

24. Glutathione transport via diffusion (extracellular to periplasm)
   Reduced glutathione [extracellular space] <-> Reduced glutathione [periplasm]

25. H2O transport via diffusion (extracellular to periplasm)
   H2O [extracellular space] <-> H2O [periplasm]
   Genes: WP_073177157.1 or WP_073178418.1 or WP_084732701.1 (can also be spontaneous)

26. Hydrogen transport via diffusion (extracellular to periplasm)
   H2 [extracellular space] <-> H2 [periplasm]
   Genes: WP_073177157.1 or WP_073178418.1

27. Proton transport via diffusion (extracellular to periplasm)
   H+ [extracellular space] <-> H+ [periplasm]
   Genes: WP_073177157.1 or WP_073178418.1

28. L-idonate transport via diffusion (extracellular to periplasm)
   L-Idonate [extracellular space] <-> L-Idonate [periplasm]

29. L-isoleucine transport via diffusion (extracellular to periplasm)
   L-Isoleucine [extracellular space] <-> L-Isoleucine [periplasm]
   Genes: WP_073177157.1 or WP_073178418.1

30. Inositol transport via diffusion (extracellular to periplasm)
   Myo-Inositol [extracellular space] <-> Myo-Inositol [periplasm]

31. Potassium transport via diffusion (extracellular to periplasm)
   Potassium [extracellular space] <-> Potassium [periplasm]
   Genes: WP_073177157.1 or WP_073178418.1

32. Lactose transport via diffusion (extracellular to periplasm)
   Lactose [extracellular space] <-> Lactose [periplasm]

33. L-leucine transport via diffusion (extracellular to periplasm)
   L-Leucine [extracellular space] <-> L-Leucine [periplasm]
   Genes: WP_073177157.1 or WP_073178418.1

34. L-lysine transport via diffusion (extracellular to periplasm)
   L-Lysine [extracellular space] <-> L-Lysine [periplasm]
   Genes: WP_073177157.1 or WP_073178418.1

35. Methanol transport via diffusion (extracellular to periplasm)
   Methanol [extracellular space] <-> Methanol [periplasm]
   Genes: WP_073177157.1 or WP_073178418.1

36. Magnesium (Mg+2) transport via diffusion (extracellular to periplasm)
   Magnesium [extracellular space] <-> Magnesium [periplasm]
   Genes: WP_073177157.1 or WP_073178418.1

37. Manganese (Mn+2) transport via diffusion (extracellular to periplasm)
   Mn2+ [extracellular space] <-> Mn2+ [periplasm]
   Genes: WP_073177157.1 or WP_073178418.1

38. Molybdate transport via diffusion (extracellular to periplasm)
   Molybdate [extracellular space] <-> Molybdate [periplasm]
   Genes: WP_073177157.1 or WP_073178418.1

39. Nitrious oxide transport via diffusion (extracellular to periplasm)
   Nitrous oxide [extracellular space] <-> Nitrous oxide [periplasm]

40. Sodium transport via diffusion (extracellular to periplasm)
   Sodium [extracellular space] <-> Sodium [periplasm]
   Genes: WP_073177157.1 or WP_073178418.1

41. Ammonia transport via diffusion (extracellular to periplasm)
   Ammonium [extracellular space] <-> Ammonium [periplasm]
   Genes: WP_073177157.1 or WP_073178418.1 (can also be spontaneous)

42. Nickel transport via diffusion (extracellular to periplasm)
   Nickel [extracellular space] <-> Nickel [periplasm]
   Genes: WP_073177157.1 or WP_073178418.1

43. Nitrite transport via diffusion (extracellular to periplasm)
   Nitrite [extracellular space] <-> Nitrite [periplasm]
   Genes: WP_073177157.1 or WP_073178418.1

44. Nitrate transport via diffusion (extracellular to periplasm)
   Nitrate [extracellular space] <-> Nitrate [periplasm]
   Genes: WP_073177157.1 or WP_073178418.1

45. Phosphate transport via diffusion (extracellular to periplasm)
   Phosphate [extracellular space] <-> Phosphate [periplasm]
   Genes: WP_073177157.1 or WP_073178418.1

46. Propionate transport via diffusion
   Propionate (n-C3:0) [extracellular space] <-> Propionate (n-C3:0) [periplasm]
   Genes: WP_073177157.1 or WP_073178418.1

47. Pyruvate transport via diffusion (extracellular to periplasm)
   Pyruvate [extracellular space] <-> Pyruvate [periplasm]
   Genes: WP_073177157.1 or WP_073178418.1

48. Raffinose transport transport via diffusion extracellular to periplasm
   Raffinose [extracellular space] <-> Raffinose [periplasm]

49. Salmochelin SX via diffusion extracellular to periplasm
   Salmochelin-SX [extracellular space] <-> Salmochelin-SX [periplasm]

50. Sulfate transport via diffusion (extracellular to periplasm)
   Sulfate [extracellular space] <-> Sulfate [periplasm]
   Genes: WP_073177157.1 or WP_073178418.1

51. D-tartrate transport via diffusion (extracellular to periplasm)
   D-tartrate [extracellular space] <-> D-tartrate [periplasm]

52. Trehalose transport via diffusion (extracellular to periplasm)
   Trehalose [extracellular space] <-> Trehalose [periplasm]

53. L-valine transport via diffusion (extracellular to periplasm)
   L-Valine [extracellular space] <-> L-Valine [periplasm]
   Genes: WP_073177157.1 or WP_073178418.1

54. D-xylose transport via diffusion (extracellular to periplasm)
   D-Xylose [extracellular space] <-> D-Xylose [periplasm]

55. Zinc (Zn+2) transport via diffusion (extracellular to periplasm)
   Zinc [extracellular space] <-> Zinc [periplasm]
   Genes: WP_073177157.1 or WP_073178418.1

Genes: WP_073177157.1, WP_073178418.1, WP_084732701.1

Subsystem: Transport, Outer Membrane Porin